L-methionine biosynthesis via de novo pathway in Cognatundibacterium oligocarboniphilum

Class: Amino-acid biosynthesis. Proteins placed by automatic annotation (unreviewed entries).

Sub-pathway: L-homoserine from L-aspartate
Step 1 of 3: aspartate kinase (EC 2.7.2.4). Genes: HV832_15885 (A0A850QR69)
  L-aspartate + ATP = 4-phospho-L-aspartate + ADP [RHEA:23776]
Step 2 of 3: aspartate-semialdehyde dehydrogenase (EC 1.2.1.11). Genes: asd (HV832_15495, A0A850QPD9)
  L-aspartate 4-semialdehyde + phosphate + NADP(+) = 4-phospho-L-aspartate + NADPH + H(+) [RHEA:24284]

Sub-pathway: L-methionine from L-homocysteine (MetE route)
Step 1 of 1: 5-methyltetrahydropteroyltriglutamate--homocysteine S-methyltransferase (EC 2.1.1.14). Genes: metE (HV832_09340, A0A850QNR2)
  5-methyltetrahydropteroyltri-L-glutamate + L-homocysteine = tetrahydropteroyltri-L-glutamate + L-methionine [RHEA:21196]

Sub-pathway: L-methionine from L-homocysteine (MetH route)
Step 1 of 1: methionine synthase (EC 2.1.1.13). Genes: metH (HV832_07420, A0A850QEN9)
  (6S)-5-methyl-5,6,7,8-tetrahydrofolate + L-homocysteine = (6S)-5,6,7,8-tetrahydrofolate + L-methionine [RHEA:11172]

Sub-pathway: O-succinyl-L-homoserine from L-homoserine
Step 1 of 1: homoserine O-succinyltransferase (EC 2.3.1.46). Genes: metXS (HV832_01440, A0A850QGF9)
  L-homoserine + succinyl-CoA = O-succinyl-L-homoserine + CoA [RHEA:22008]

Not placed at a step:
Other members. Genes: HV832_02120 (A0A850QAM4)
